# TIMM21
Organism: Homo sapiens
Evidence: text mining, prediction, high-throughput screens or automatic expansion of pathway diagrams; not curated as such by hand
Identifier: Q9BVV7
Protein name: Mitochondrial import inner membrane translocase subunit Tim21

Text-mined or predicted regulation:
HIF1A (Hypoxia-inducible factor 1-alpha) regulates transcription of TIMM21 [HTRIdb, PAZAR, DoRothEA confidence D; PMID 19828020]
Transcription factors without a cited paper, each regulates transcription of TIMM21: CEBPA, CTCF, FOXA1, FOXP1, HNF4A, TP53, ZNF263 [PAZAR, DoRothEA confidence D]; E2F4 [PAZAR, ReMap, DoRothEA confidence B]; ESR1, SIX5 [ENCODE-proximal]

Intercellular roles and location: intracellular, transmembrane, transmembrane predicted